Organism: Methylacidimicrobium tartarophylax. Proteins placed by automatic annotation (unreviewed entries).

Member: glycine hydroxymethyltransferase (EC 2.1.2.1). Genes: glyA (MAMT_00782, A0A5E6M969)
  (6R)-5,10-methylene-5,6,7,8-tetrahydrofolate + glycine + H2O = (6S)-5,6,7,8-tetrahydrofolate + L-serine [RHEA:15481]
Member: formate--tetrahydrofolate ligase (EC 6.3.4.3). Genes: fhs (MAMT_00482, A0A5E6M7E3)
  (6S)-5,6,7,8-tetrahydrofolate + formate + ATP = (6R)-10-formyltetrahydrofolate + ADP + phosphate [RHEA:20221]
Member: methenyltetrahydrofolate cyclohydrolase (EC 3.5.4.9); methylenetetrahydrofolate dehydrogenase (NADP(+)) (EC 1.5.1.5). Genes: folD (MAMT_01417, A0A5E6MBN7)
  (6R)-5,10-methenyltetrahydrofolate + H2O = (6R)-10-formyltetrahydrofolate + H(+) [RHEA:23700]
  (6R)-5,10-methylene-5,6,7,8-tetrahydrofolate + NADP(+) = (6R)-5,10-methenyltetrahydrofolate + NADPH [RHEA:22812]
Other members. Genes: metF (MAMT_00694, A0A5E6MCV0)

Pathway: tetrahydrofolate interconversion (one-carbon metabolism) in Methylacidimicrobium tartarophylax.
